Organism: Tripterygium wilfordii
Source: MapMan bin assignment (PLAZA 5.0)

Genes assigned to this bin (3):
- TWI74G1381
- TWI53G1712
- TWI77G0667

MapMan bin: Vesicle trafficking > post-Golgi trafficking > vesicle tethering > RAB-GTPase membrane association > RAB-GDI displacement factor (GDF) activities > A-class Rab-GDF protein
Identifier: 22.3.4.4.3.1
Parent bin: Vesicle trafficking > post-Golgi trafficking > vesicle tethering > RAB-GTPase membrane association > RAB-GDI displacement factor (GDF) activities
